Organism: Phyllostachys edulis
Source: MapMan bin assignment (PLAZA 5.0)

Membrane MF0 subcomplex (13):
PH02Gene13837, PH02Gene19724, PH02Gene24201, PH02Gene25356, PH02Gene27439, PH02Gene28509, PH02Gene34450, PH02Gene34854, PH02Gene36118, PH02Gene43275, PH02Gene46990, PH02Gene49176, PH02Gene50476

Peripheral MF1 subcomplex (15):
PH02Gene20032, PH02Gene35020, PH02Gene01426, PH02Gene20054, PH02Gene18420, PH02Gene46086, PH02Gene16771, PH02Gene13115, PH02Gene41340, PH02Gene44275, PH02Gene23731, PH02Gene36970, PH02Gene19817, PH02Gene49931, PH02Gene16213

Assembly (11):
PH02Gene07961 PH02Gene08473 PH02Gene14639 PH02Gene20763 PH02Gene26683 PH02Gene30490 PH02Gene39548 PH02Gene43534 PH02Gene45428 PH02Gene46718 PH02Gene49719

MapMan bin: Cellular respiration > oxidative phosphorylation > ATP synthase complex
Identifier: 2.4.6
Parent bin: Cellular respiration > oxidative phosphorylation
Child terms with annotated genes: Cellular respiration > oxidative phosphorylation > ATP synthase complex > membrane MF0 subcomplex (13); Cellular respiration > oxidative phosphorylation > ATP synthase complex > peripheral MF1 subcomplex (15); Cellular respiration > oxidative phosphorylation > ATP synthase complex > assembly (11)
